Organism: Utricularia gibba
Source: MapMan bin assignment (PLAZA 5.0)

Genes assigned to this bin (5):
unitig_26.g9875 unitig_32.g11162 unitig_62.g23287 unitig_744.g24085 unitig_85.g27329

MapMan bin: Chromatin organisation > nucleosome remodeling > SWI/SNF chromatin remodeling complexes > BAF-type modules > component BRD
Identifier: 12.4.1.2.2
Parent bin: Chromatin organisation > nucleosome remodeling > SWI/SNF chromatin remodeling complexes > BAF-type modules
